# Fatty acid biosynthesis - Candidatus Profftella armatura DC
KEGG pathway ssdc00061
Organism: Candidatus Profftella armatura DC (Prokaryotes > Bacteria > Betaproteobacteria > Profftella)
The steps and any description are KEGG's general ones. This genome's genes are matched to them by orthology.
Only part of this genome's gene assignments is listed here.
Class: Metabolism > Lipid metabolism

## Reactions
- Acetyl-CoA <=> Malonyl-CoA. ATP + Acetyl-CoA + HCO3- <=> ADP + Orthophosphate + Malonyl-CoA (R00742, EC 6.4.1.2). Catalysed by acetyl-CoA carboxylase, biotin carboxylase subunit: accC (SSDC_00335); acetyl-CoA carboxylase carboxyl transferase subunit alpha: accA (SSDC_01400); acetyl-CoA carboxylase carboxyl transferase subunit beta: accD (SSDC_00540); acetyl-CoA carboxylase biotin carboxyl carrier protein: accB (SSDC_00340).
